# Alanine, aspartate and glutamate metabolism - Rhizobium grahamii
KEGG pathway rgr00250
Organism: Rhizobium grahamii (Prokaryotes > Bacteria > Alphaproteobacteria > Rhizobium)
Genes are placed on KEGG's reference pathway by orthology. The organism may not use every step.
Class: Metabolism > Amino acid metabolism

## GABA (gamma-Aminobutyrate) shunt (module M00027, partly present)
(1) L-Glutamate => 4-Aminobutanoate. Reaction R00261. No gene is listed for this step.
(2) 4-Aminobutanoate <=> Succinate semialdehyde. 4-Aminobutanoate + 2-Oxoglutarate <=> Succinate semialdehyde + L-Glutamate (R01648, EC 2.6.1.19). Catalysed by 4-aminobutyrate aminotransferase: FZ934_17005.
(3) Succinate semialdehyde => Succinate. Succinate semialdehyde + NAD+ + H2O <=> Succinate + NADH + H+ (R00713, EC 1.2.1.16). Catalysed by succinate-semialdehyde dehydrogenase / glutarate-semialdehyde dehydrogenase: FZ934_17010, FZ934_24960, FZ934_26990. Alternatively: Succinate semialdehyde + NADP+ + H2O <=> Succinate + NADPH + H+ (R00714, EC 1.2.1.16, 1.2.1.79). Catalysed by succinate-semialdehyde dehydrogenase / glutarate-semialdehyde dehydrogenase: FZ934_17010, FZ934_24960, FZ934_26990.

## Further reactions
- L-Glutamate <=> Ammonia + 2-Oxoglutarate. L-Glutamate + NADP+ + H2O <=> 2-Oxoglutarate + Ammonia + NADPH + H+ (R00248, EC 1.4.1.13). Catalysed by glutamate synthase (NADPH) large chain: gltB (FZ934_13460); glutamate synthase (NADPH) small chain: FZ934_13455.
- L-Glutamine + 2-Oxoglutarate => L-Glutamate. 2 L-Glutamate + NADP+ <=> L-Glutamine + 2-Oxoglutarate + NADPH + H+ (R00114, EC 1.4.1.13). Catalysed by glutamate synthase (NADPH) large chain: gltB; glutamate synthase (NADPH) small chain: FZ934_13455.
- L-Glutamate => L-Glutamine. ATP + L-Glutamate + Ammonia <=> ADP + Orthophosphate + L-Glutamine (R00253, EC 6.3.1.2). Catalysed by glutamine synthetase: FZ934_00785, FZ934_03265, glnA (FZ934_07465), FZ934_09405, FZ934_25195.
- L-Glutamine => Ammonia + L-Glutamate. L-Glutamine + H2O <=> L-Glutamate + Ammonia (R00256, EC 3.5.1.2, 6.3.5.5). Catalysed by glutaminase: FZ934_07260; carbamoyl-phosphate synthase small subunit: carA (FZ934_10055); phosphoribosylformylglycinamidine synthase subunit PurQ / glutaminase: purQ (FZ934_07190).
- L-Glutamine => Carbamoyl phosphate. 2 ATP + L-Glutamine + HCO3- + H2O <=> 2 ADP + Orthophosphate + L-Glutamate + Carbamoyl phosphate (R00575, EC 6.3.5.5). Catalysed by carbamoyl-phosphate synthase small subunit: carA.
- L-Glutamine => D-Glucosamine 6-phosphate. L-Glutamine + D-Fructose 6-phosphate <=> L-Glutamate + D-Glucosamine 6-phosphate (R00768, EC 2.6.1.16). Catalysed by glutamine---fructose-6-phosphate transaminase (isomerizing): glmS (FZ934_06345).
- L-Glutamine => 5-Phosphoribosylamine. 5-Phosphoribosylamine + Diphosphate + L-Glutamate <=> L-Glutamine + 5-Phospho-alpha-D-ribose 1-diphosphate + H2O (R01072, EC 2.4.2.14). Catalysed by amidophosphoribosyltransferase: FZ934_03695.
- (S)-1-Pyrroline-5-carboxylate <=> L-Glutamate. (S)-1-Pyrroline-5-carboxylate + NAD+ + 2 H2O <=> L-Glutamate + NADH + H+ (R00707, EC 1.2.1.88). Catalysed by RHH-type transcriptional regulator, proline utilization regulon repressor / proline dehydrogenase / delta 1-pyrroline-5-carboxylate dehydrogenase: putA (FZ934_19975).
- (S)-1-Pyrroline-5-carboxylate <=> L-Glutamate. (S)-1-Pyrroline-5-carboxylate + NADP+ + 2 H2O <=> L-Glutamate + NADPH + H+ (R00708, EC 1.2.1.88). Catalysed by RHH-type transcriptional regulator, proline utilization regulon repressor / proline dehydrogenase / delta 1-pyrroline-5-carboxylate dehydrogenase: putA.
- Pyruvate => L-Alanine. L-Alanine + NAD+ + H2O <=> Pyruvate + Ammonia + NADH + H+ (R00396, EC 1.4.1.1). Catalysed by alanine dehydrogenase: ald (FZ934_05380).
- L-Aspartate <=> Oxaloacetate. L-Aspartate + 2-Oxoglutarate <=> Oxaloacetate + L-Glutamate (R00355, EC 2.6.1.1). Catalysed by aspartate aminotransferase: FZ934_10175, FZ934_24255.
- L-Aspartate => Oxaloacetate. L-Aspartate + H2O + Oxygen <=> Oxaloacetate + Ammonia + Hydrogen peroxide (R00357, EC 1.4.3.16). Catalysed by L-aspartate oxidase: FZ934_24800.
- L-Aspartate <=> D-Aspartate (R00491, EC 5.1.1.13). Catalysed by aspartate racemase: FZ934_08890.
- L-Aspartate => N6-(1,2-Dicarboxyethyl)-AMP. GTP + IMP + L-Aspartate <=> GDP + Orthophosphate + N6-(1,2-Dicarboxyethyl)-AMP (R01135, EC 6.3.4.4). Catalysed by adenylosuccinate synthase: FZ934_11590.
- N6-(1,2-Dicarboxyethyl)-AMP => Fumarate. N6-(1,2-Dicarboxyethyl)-AMP <=> Fumarate + AMP (R01083, EC 4.3.2.2). Catalysed by adenylosuccinate lyase: FZ934_07155.
- L-Aspartate => N-Carbamoyl-L-aspartate. Carbamoyl phosphate + L-Aspartate <=> Orthophosphate + N-Carbamoyl-L-aspartate (R01397, EC 2.1.3.2). Catalysed by aspartate carbamoyltransferase catalytic subunit: FZ934_05115.
- L-Aspartate => N-(L-Arginino)succinate. ATP + L-Citrulline + L-Aspartate <=> AMP + Diphosphate + N-(L-Arginino)succinate (R01954, EC 6.3.4.5). Catalysed by argininosuccinate synthase: FZ934_15290.
- N-(L-Arginino)succinate => Fumarate. N-(L-Arginino)succinate <=> Fumarate + L-Arginine (R01086, EC 4.3.2.1). Catalysed by argininosuccinate lyase: argH (FZ934_14890).

## Compounds on the reference map, across all species
Ammonia; Pyruvate; L-Glutamate; 2-Oxoglutarate; Oxaloacetate; L-Alanine; Succinate; L-Aspartate; L-Glutamine; Fumarate; L-Asparagine; Citrate; Carbamoyl phosphate; Succinate semialdehyde; 4-Aminobutanoate; D-Glucosamine 6-phosphate; D-Aspartate; N-Carbamoyl-L-aspartate; 2-Oxoglutaramate; N-Acetyl-L-aspartate; 2-Oxosuccinamate; 5-Phosphoribosylamine; N-(L-Arginino)succinate; N6-(1,2-Dicarboxyethyl)-AMP; (S)-1-Pyrroline-5-carboxylate; N-Acetylaspartylglutamate; beta-Citryl-L-glutamate; N-Acetylaspartylglutamylglutamate

## Related pathways
- Glycolysis / Gluconeogenesis; Citrate cycle (TCA cycle); Arginine biosynthesis; Purine metabolism; Pyrimidine metabolism; Glycine, serine and threonine metabolism; Monobactam biosynthesis; Lysine biosynthesis; Arginine and proline metabolism; Histidine metabolism; beta-Alanine metabolism; Cyanoamino acid metabolism; D-Amino acid metabolism; Glutathione metabolism; Amino sugar and nucleotide sugar metabolism; Pyruvate metabolism; Glyoxylate and dicarboxylate metabolism; Butanoate metabolism; C5-Branched dibasic acid metabolism; Nicotinate and nicotinamide metabolism; Pantothenate and CoA biosynthesis; Porphyrin metabolism; Nitrogen metabolism
